UDP-N-acetyl-alpha-D-glucosamine biosynthesis in Glycine max

Class: Nucleotide-sugar biosynthesis. Proteins placed by automatic annotation (unreviewed entries).

Sub-pathway: N-acetyl-alpha-D-glucosamine 1-phosphate from alpha-D-glucosamine 6-phosphate (route I)
Step 1 of 2: glucosamine-phosphate N-acetyltransferase (EC 2.3.1.4). Genes: C6SVA7, C6T5S4, LOC100499668 (I1JQ22), GLYMA_06G162000 (A0A0R0JI04)
  D-glucosamine 6-phosphate + acetyl-CoA = N-acetyl-D-glucosamine 6-phosphate + CoA + H(+) [RHEA:10292]
Step 2 of 2: phosphoacetylglucosamine mutase (EC 5.4.2.3). Genes: GLYMA_07G096600 (K7L0P3), GLYMA_20G095000 (A0A0R0EL27)
  N-acetyl-alpha-D-glucosamine 1-phosphate = N-acetyl-D-glucosamine 6-phosphate [RHEA:23804]

Not placed at a step:
Other members. Genes: C6T9J7, GLYMA_04G163300 (K7KKJ3), LOC100792685 (A0A0R0KKK3)
